MapMan bin: Phytohormone action > signalling peptides > CRP (cysteine-rich-peptide) category > EPF/EPFL-peptide activity > EPF-peptide co-receptor (TMM)
Species: Lotus japonicus
Database: MapMan bin assignment (MapMan store resource 543)
Identifier: 11.10.2.3.3
Parent bin: Phytohormone action > signalling peptides > CRP (cysteine-rich-peptide) category > EPF/EPFL-peptide activity

Genes assigned to this bin (2):
- lotjagi6g1v0310800
- lotjagi3g1v0008400
